Organism: Aedes aegypti. Proteins placed by automatic annotation (unreviewed entries).

Other members. Genes: 23687518 (A0A1S4G5Q1)

Pathway: dopamine biosynthesis (catecholamine biosynthesis) in Aedes aegypti.
